# RNA processing > RNA 5'-end capping > mRNA capping enzyme

Organism: Ananas comosus
Source: MapMan bin assignment (PLAZA 5.0)

Genes assigned to this bin (1):
- Aco003944

Identifier: 16.1.1
Parent bin: RNA processing > RNA 5'-end capping
